Pathway: Purine metabolism - Finegoldia magna
KEGG pathway fma00230
Organism: Finegoldia magna (Prokaryotes > Bacteria > other Bacillota > Finegoldia)
Genes are placed on KEGG's reference pathway by orthology. The organism may not use every step.
Class: Metabolism > Nucleotide metabolism

## De novo purine biosynthesis, PRPP + glutamine => IMP (module M00048, partly present)
1) 5-Phospho-alpha-D-ribose 1-diphosphate + L-Glutamine => 5-Phosphoribosylamine. 5-Phosphoribosylamine + Diphosphate + L-Glutamate <=> L-Glutamine + 5-Phospho-alpha-D-ribose 1-diphosphate + H2O (R01072, EC 2.4.2.14). Catalysed by amidophosphoribosyltransferase: FMG_1362.
2) 5-Phosphoribosylamine => 5'-Phosphoribosylglycinamide. Reaction R04144. No gene is listed for this step.
3) 5'-Phosphoribosylglycinamide => 5'-Phosphoribosyl-N-formylglycinamide. 10-Formyltetrahydrofolate + 5'-Phosphoribosylglycinamide <=> Tetrahydrofolate + 5'-Phosphoribosyl-N-formylglycinamide (R04325, EC 2.1.2.2). Catalysed by phosphoribosylglycinamide formyltransferase 1: FMG_1361.
4) 5'-Phosphoribosyl-N-formylglycinamide => 2-(Formamido)-N1-(5'-phosphoribosyl)acetamidine. ATP + 5'-Phosphoribosyl-N-formylglycinamide + L-Glutamine + H2O <=> ADP + Orthophosphate + 2-(Formamido)-N1-(5'-phosphoribosyl)acetamidine + L-Glutamate (R04463, EC 6.3.5.3). Catalysed by phosphoribosylformylglycinamidine synthase: FMG_1359.
5) 2-(Formamido)-N1-(5'-phosphoribosyl)acetamidine => Aminoimidazole ribotide. ATP + 2-(Formamido)-N1-(5'-phosphoribosyl)acetamidine <=> ADP + Orthophosphate + Aminoimidazole ribotide (R04208, EC 6.3.3.1). Catalysed by phosphoribosylformylglycinamidine cyclo-ligase: FMG_0311.
6) Aminoimidazole ribotide => 5-Carboxyamino-1-(5-phospho-D-ribosyl)imidazole. Reaction R07404. No gene is listed for this step.
7) 5-Carboxyamino-1-(5-phospho-D-ribosyl)imidazole <=> 1-(5-Phospho-D-ribosyl)-5-amino-4-imidazolecarboxylate (R07405, EC 5.4.99.18). Catalysed by 5-(carboxyamino)imidazole ribonucleotide mutase: FMG_0310.
8) 1-(5-Phospho-D-ribosyl)-5-amino-4-imidazolecarboxylate <=> 1-(5'-Phosphoribosyl)-5-amino-4-(N-succinocarboxamide)-imidazole. ATP + 1-(5-Phospho-D-ribosyl)-5-amino-4-imidazolecarboxylate + L-Aspartate <=> ADP + Orthophosphate + 1-(5'-Phosphoribosyl)-5-amino-4-(N-succinocarboxamide)-imidazole (R04591, EC 6.3.2.6). Catalysed by phosphoribosylaminoimidazole-succinocarboxamide synthase: FMG_1363.
9) 1-(5'-Phosphoribosyl)-5-amino-4-(N-succinocarboxamide)-imidazole <=> 1-(5'-Phosphoribosyl)-5-amino-4-imidazolecarboxamide. 1-(5'-Phosphoribosyl)-5-amino-4-(N-succinocarboxamide)-imidazole <=> Fumarate + 1-(5'-Phosphoribosyl)-5-amino-4-imidazolecarboxamide (R04559, EC 4.3.2.2). Catalysed by adenylosuccinate lyase: FMG_1358.
10) 1-(5'-Phosphoribosyl)-5-amino-4-imidazolecarboxamide => 1-(5'-Phosphoribosyl)-5-formamido-4-imidazolecarboxamide. 10-Formyltetrahydrofolate + 1-(5'-Phosphoribosyl)-5-amino-4-imidazolecarboxamide <=> Tetrahydrofolate + 1-(5'-Phosphoribosyl)-5-formamido-4-imidazolecarboxamide (R04560, EC 2.1.2.3). Catalysed by phosphoribosylaminoimidazolecarboxamide formyltransferase / IMP cyclohydrolase: FMG_1360.
11) 1-(5'-Phosphoribosyl)-5-formamido-4-imidazolecarboxamide <=> IMP. IMP + H2O <=> 1-(5'-Phosphoribosyl)-5-formamido-4-imidazolecarboxamide (R01127, EC 3.5.4.10). Catalysed by phosphoribosylaminoimidazolecarboxamide formyltransferase / IMP cyclohydrolase: FMG_1360.

## Guanine ribonucleotide biosynthesis, IMP => GDP,GTP (module M00050, partly present)
1) IMP => Xanthosine 5'-phosphate. IMP + NAD+ + H2O <=> Xanthosine 5'-phosphate + NADH + H+ (R01130, EC 1.1.1.205). Catalysed by IMP dehydrogenase: FMG_0309.
2) Xanthosine 5'-phosphate => GMP. ATP + Xanthosine 5'-phosphate + Ammonia <=> AMP + Diphosphate + GMP (R01230, EC 6.3.5.2). Catalysed by GMP synthase (glutamine-hydrolysing): FMG_0314. Alternatively: ATP + Xanthosine 5'-phosphate + L-Glutamine + H2O <=> AMP + Diphosphate + GMP + L-Glutamate (R01231, EC 6.3.5.2). Catalysed by GMP synthase (glutamine-hydrolysing): FMG_0314.
3) GMP <=> GDP. ATP + GMP <=> ADP + GDP (R00332, EC 2.7.4.8). Catalysed by guanylate kinase: FMG_0657.
4) GDP <=> GTP. Reaction R00330. No gene is listed for this step.

## Adenine ribonucleotide biosynthesis, IMP => ADP,ATP (module M00049, partly present)
1) IMP => N6-(1,2-Dicarboxyethyl)-AMP. GTP + IMP + L-Aspartate <=> GDP + Orthophosphate + N6-(1,2-Dicarboxyethyl)-AMP (R01135, EC 6.3.4.4). Catalysed by adenylosuccinate synthase: FMG_0136.
2) N6-(1,2-Dicarboxyethyl)-AMP => AMP. N6-(1,2-Dicarboxyethyl)-AMP <=> Fumarate + AMP (R01083, EC 4.3.2.2). Catalysed by adenylosuccinate lyase: FMG_1358.
3) AMP <=> ADP. ATP + AMP <=> 2 ADP (R00127, EC 2.7.4.3). Catalysed by adenylate kinase: FMG_0176.
4) ADP <=> ATP. Reaction R00331. No gene is listed for this step.

## Further reactions
- Inosine <=> Hypoxanthine. Inosine + Orthophosphate <=> Hypoxanthine + alpha-D-Ribose 1-phosphate (R01863, EC 2.4.2.1). Catalysed by purine-nucleoside phosphorylase: FMG_0404.
- Guanosine <=> Guanine. Guanosine + Orthophosphate <=> Guanine + alpha-D-Ribose 1-phosphate (R02147, EC 2.4.2.1). Catalysed by purine-nucleoside phosphorylase: FMG_0404.
- D-Ribose 5-phosphate => 5-Phospho-alpha-D-ribose 1-diphosphate. ATP + D-Ribose 5-phosphate <=> AMP + 5-Phospho-alpha-D-ribose 1-diphosphate (R01049, EC 2.7.6.1). Catalysed by ribose-phosphate pyrophosphokinase: FMG_1149.
- 1-(5'-Phosphoribosyl)-5-amino-4-imidazolecarboxamide <=> 5-Amino-4-imidazolecarboxyamide. 1-(5'-Phosphoribosyl)-5-amino-4-imidazolecarboxamide + Diphosphate <=> 5-Amino-4-imidazolecarboxyamide + 5-Phospho-alpha-D-ribose 1-diphosphate (R04378, EC 2.4.2.7). Catalysed by adenine phosphoribosyltransferase: FMG_0397.
- Hypoxanthine => IMP. IMP + Diphosphate <=> Hypoxanthine + 5-Phospho-alpha-D-ribose 1-diphosphate (R01132, EC 2.4.2.8). Catalysed by hypoxanthine phosphoribosyltransferase: FMG_0806, FMG_0995.
- Adenine <=> Deoxyadenosine. Deoxyadenosine + Orthophosphate <=> Adenine + 2-Deoxy-D-ribose 1-phosphate (R02557, EC 2.4.2.1). Catalysed by purine-nucleoside phosphorylase: FMG_0404.
- dAMP <=> dADP. ATP + dAMP <=> ADP + dADP (R01547, EC 2.7.4.3). Catalysed by adenylate kinase: FMG_0176.
- Deoxyinosine <=> Hypoxanthine. Deoxyinosine + Orthophosphate <=> Hypoxanthine + 2-Deoxy-D-ribose 1-phosphate (R02748, EC 2.4.2.1). Catalysed by purine-nucleoside phosphorylase: FMG_0404.
- AMP <=> Adenine. AMP + Diphosphate <=> Adenine + 5-Phospho-alpha-D-ribose 1-diphosphate (R00190, EC 2.4.2.7). Catalysed by adenine phosphoribosyltransferase: FMG_0397.
- Adenosine <=> Adenine. Adenosine + Orthophosphate <=> Adenine + alpha-D-Ribose 1-phosphate (R01561, EC 2.4.2.1). Catalysed by purine-nucleoside phosphorylase: FMG_0404.
- Xanthine => Xanthosine 5'-phosphate. Xanthosine 5'-phosphate + Diphosphate <=> Xanthine + 5-Phospho-alpha-D-ribose 1-diphosphate (R02142, EC 2.4.2.22, 2.4.2.8). Catalysed by hypoxanthine phosphoribosyltransferase: FMG_0806, FMG_0995; xanthine phosphoribosyltransferase: FMG_1031.
- Xanthosine <=> Xanthine. Xanthosine + Orthophosphate <=> Xanthine + alpha-D-Ribose 1-phosphate (R02297, EC 2.4.2.1). Catalysed by purine-nucleoside phosphorylase: FMG_0404.
- Carbamoyl phosphate => HCO3- + Ammonia. ATP + Ammonia + HCO3- <=> ADP + Carbamoyl phosphate + H2O (R00150, EC 2.7.2.2). Catalysed by carbamate kinase: FMG_1016.
- ADP => dADP. dADP + Thioredoxin disulfide + H2O <=> Thioredoxin + ADP (R02017, EC 1.17.4.1). Catalysed by ribonucleoside-diphosphate reductase alpha chain: FMG_1316; ribonucleoside-diphosphate reductase beta chain: FMG_1236.
- ATP => 3',5'-Cyclic AMP. ATP <=> 3',5'-Cyclic AMP + Diphosphate (R00089, EC 4.6.1.1). Catalysed by adenylate cyclase, class 2: FMG_0704.
- ATP => dATP. ATP + Formate <=> dATP + CO2 + H2O (R11634, EC 1.1.98.6). Catalysed by ribonucleoside-triphosphate reductase (formate): FMG_1178.
- Guanine => GMP. GMP + Diphosphate <=> Guanine + 5-Phospho-alpha-D-ribose 1-diphosphate (R01229, EC 2.4.2.22, 2.4.2.8). Catalysed by hypoxanthine phosphoribosyltransferase: FMG_0806, FMG_0995; xanthine phosphoribosyltransferase: FMG_1031.
- GDP => dGDP. dGDP + Thioredoxin disulfide + H2O <=> GDP + Thioredoxin (R02019, EC 1.17.4.1). Catalysed by ribonucleoside-diphosphate reductase alpha chain: FMG_1316; ribonucleoside-diphosphate reductase beta chain: FMG_1236.
- dGTP => dGMP. dGTP + H2O <=> dGMP + Diphosphate (R01855, EC 3.6.1.-). Catalysed by XTP/dITP diphosphohydrolase: FMG_0573.
- dGMP <=> dGDP. ATP + dGMP <=> ADP + dGDP (R02090, EC 2.7.4.8). Catalysed by guanylate kinase: FMG_0657.
- N6-Succino-2-amino-2'-deoxyadenylate => dZMP. N6-Succino-2-amino-2'-deoxyadenylate <=> dZMP + Fumarate (R12851, EC 4.3.2.2). Catalysed by adenylosuccinate lyase: FMG_1358.
- dZMP => dZDP. dZMP + ATP <=> dZDP + ADP (R12852, EC 2.7.4.8). Catalysed by guanylate kinase: FMG_0657.
- Deoxyguanosine <=> Guanine. Deoxyguanosine + Orthophosphate <=> Guanine + 2-Deoxy-D-ribose 1-phosphate (R01969, EC 2.4.2.1). Catalysed by purine-nucleoside phosphorylase: FMG_0404.
- dGTP => Deoxyguanosine. dGTP + H2O <=> Deoxyguanosine + Triphosphate (R01856, EC 3.1.5.1). Catalysed by dGTPase: FMG_0825.
- GTP => Guanosine 3'-diphosphate 5'-triphosphate. ATP + GTP <=> AMP + Guanosine 3'-diphosphate 5'-triphosphate (R00429, EC 2.7.6.5). Catalysed by GTP diphosphokinase / guanosine-3',5'-bis(diphosphate) 3'-diphosphatase: FMG_0810.
- Guanosine 3'-diphosphate 5'-triphosphate <=> Guanosine 3',5'-bis(diphosphate). Guanosine 3'-diphosphate 5'-triphosphate + H2O <=> Guanosine 3',5'-bis(diphosphate) + Orthophosphate (R03409, EC 3.6.1.11, 3.6.1.40). Catalysed by exopolyphosphatase / guanosine-5'-triphosphate,3'-diphosphate pyrophosphatase: FMG_0440.
- Guanosine 3',5'-bis(diphosphate) <=> GDP. Guanosine 3',5'-bis(diphosphate) + H2O <=> GDP + Diphosphate (R00336, EC 3.1.7.2). Catalysed by GTP diphosphokinase / guanosine-3',5'-bis(diphosphate) 3'-diphosphatase: FMG_0810.
- GTP => 3',5'-Cyclic GMP. GTP <=> 3',5'-Cyclic GMP + Diphosphate (R00434, EC 4.6.1.1). Catalysed by adenylate cyclase, class 2: FMG_0704.
- GTP => dGTP. GTP + Formate <=> dGTP + CO2 + H2O (R11633, EC 1.1.98.6). Catalysed by ribonucleoside-triphosphate reductase (formate): FMG_1178.
- ITP => IMP. ITP + H2O <=> IMP + Diphosphate (R00720, EC 3.6.1.66). Catalysed by XTP/dITP diphosphohydrolase: FMG_0573.
- ADP-ribose => D-Ribose 5-phosphate. ADP-ribose + H2O <=> AMP + D-Ribose 5-phosphate (R01054, EC 3.6.1.13, 3.6.1.-). Catalysed by ADP-ribose diphosphatase: FMG_0836.
- alpha-D-Ribose 1-phosphate <=> D-Ribose 5-phosphate (R01057, EC 5.4.2.2). Catalysed by phosphoglucomutase: FMG_1032.
- XTP => Xanthosine 5'-phosphate. XTP + H2O <=> Xanthosine 5'-phosphate + Diphosphate (R02720, EC 3.6.1.66). Catalysed by XTP/dITP diphosphohydrolase: FMG_0573.
- dITP => 2'-Deoxyinosine 5'-phosphate. dITP + H2O <=> 2'-Deoxyinosine 5'-phosphate + Diphosphate (R03531, EC 3.6.1.66). Catalysed by XTP/dITP diphosphohydrolase: FMG_0573.

## Modules complete in this genome
- PRPP biosynthesis, ribose-5P => PRPP (M00005)
